L-isoleucine biosynthesis in Parasynechococcus marenigrum WH 8102

Class: Amino-acid biosynthesis. Proteins placed by automatic annotation (unreviewed entries).

Sub-pathway: 2-oxobutanoate from L-threonine
Step 1 of 1: threonine ammonia-lyase (EC 4.3.1.19). Genes: ilvA (SYNW1293, Q7U6P5)
  L-threonine = 2-oxobutanoate + NH4(+) [RHEA:22108]

Sub-pathway: L-isoleucine from 2-oxobutanoate
Step 1 of 4: acetolactate synthase (EC 2.2.1.6). Genes: ilvN (SYNW0680, Q7U8E1)
  2 pyruvate + H(+) = (2S)-2-acetolactate + CO2 [RHEA:25249]
Step 4 of 4: branched-chain-amino-acid transaminase (EC 2.6.1.42). Genes: ilvE (SYNW1239, Q7U6U7)
  L-isoleucine + 2-oxoglutarate = (S)-3-methyl-2-oxopentanoate + L-glutamate [RHEA:24801]
  L-leucine + 2-oxoglutarate = 4-methyl-2-oxopentanoate + L-glutamate [RHEA:18321]
  L-valine + 2-oxoglutarate = 3-methyl-2-oxobutanoate + L-glutamate [RHEA:24813]
